Glycerophospholipid metabolism in Pontixanthobacter aestiaquae

Class: Membrane lipid metabolism. Proteins placed by automatic annotation (unreviewed entries).

Member: glycerol-3-phosphate dehydrogenase [NAD(P)(+)] (EC 1.1.1.94); glycerol-3-phosphate dehydrogenase (NAD(+)) (EC 1.1.1.8). Genes: gpsA (GRI35_12465, A0A844ZA46)
  sn-glycerol 3-phosphate + NAD(+) = dihydroxyacetone phosphate + NADH + H(+) [RHEA:11092]
  sn-glycerol 3-phosphate + NADP(+) = dihydroxyacetone phosphate + NADPH + H(+) [RHEA:11096]
